Organism: Mycobacterium szulgai. Proteins placed by automatic annotation (unreviewed entries).

Member: diacylglycerol O-acyltransferase (EC 2.3.1.20). Genes: AWC27_14035 (A0A1X2DJK5), AWC27_00800 (A0A1X2DLZ3), AWC27_00830 (A0A1X2DM84), AWC27_10980 (A0A1X2DQL5), AWC27_10955 (A0A1X2DQR7), AWC27_09235 (A0A1X2DVL9), AWC27_06960 (A0A1X2E4J2), AWC27_05760 (A0A1X2E6E0), AWC27_02580 (A0A1X2EEM6), AWC27_28270 (A0A1X2EHR4), AWC27_28275 (A0A1X2EHS0), AWC27_27170 (A0A1X2EKF8), AWC27_25280 (A0A1X2ER01), AWC27_21985 (A0A1X2F564), AWC27_20160 (A0A1X2F7A0)
  an acyl-CoA + a 1,2-diacyl-sn-glycerol = a triacyl-sn-glycerol + CoA [RHEA:10868]

Pathway: triacylglycerol biosynthesis (glycerolipid metabolism) in Mycobacterium szulgai.
